A KEGG organism pathway
Organism: Bacillus safensis (Prokaryotes > Bacteria > Bacilli > Bacillus)
Projected from a reference pathway through KEGG orthologs, so not all of it need apply to this organism.

[Reaction sequence 1]
(1) alpha-D-Glucose => alpha-D-Glucose 6-phosphate. ATP + alpha-D-Glucose <=> ADP + alpha-D-Glucose 6-phosphate (R01786, EC 2.7.1.2). Catalysed by glucokinase: BSL056_12270.
(2) alpha-D-Glucose 6-phosphate <=> D-Fructose 6-phosphate (R13199, EC 5.3.1.9). Catalysed by glucose-6-phosphate isomerase: BSL056_15840.
(3) D-Fructose 6-phosphate => D-Fructose 1,6-bisphosphate. ATP + D-Fructose 6-phosphate <=> ADP + D-Fructose 1,6-bisphosphate (R00756, EC 2.7.1.11). Catalysed by 6-phosphofructokinase 1: BSL056_14515.
(4) D-Fructose 1,6-bisphosphate <=> Glycerone phosphate + D-Glyceraldehyde 3-phosphate (R01068, EC 4.1.2.13). Catalysed by fructose-bisphosphate aldolase, class II: BSL056_18435.
(5) Glycerone phosphate <=> D-Glyceraldehyde 3-phosphate. D-Glyceraldehyde 3-phosphate <=> Glycerone phosphate (R01015, EC 5.3.1.1). Catalysed by triosephosphate isomerase (TIM): BSL056_17050.
(6) D-Glyceraldehyde 3-phosphate <=> 3-Phospho-D-glyceroyl phosphate. D-Glyceraldehyde 3-phosphate + Orthophosphate + NAD+ <=> 3-Phospho-D-glyceroyl phosphate + NADH + H+ (R01061, EC 1.2.1.12, 1.2.1.59). Catalysed by glyceraldehyde 3-phosphate dehydrogenase (phosphorylating): BSL056_17060; glyceraldehyde-3-phosphate dehydrogenase (NAD(P)+) (phosphorylating): BSL056_14445. Alternatively: D-Glyceraldehyde 3-phosphate + Orthophosphate + NADP+ <=> 3-Phospho-D-glyceroyl phosphate + NADPH + H+ (R01063, EC 1.2.1.59). Catalysed by glyceraldehyde-3-phosphate dehydrogenase (NAD(P)+) (phosphorylating): BSL056_14445.
(7) 3-Phospho-D-glyceroyl phosphate <=> 3-Phospho-D-glycerate. ATP + 3-Phospho-D-glycerate <=> ADP + 3-Phospho-D-glyceroyl phosphate (R01512, EC 2.7.2.3). Catalysed by phosphoglycerate kinase: BSL056_17055.
(8) 3-Phospho-D-glycerate <=> 2-Phospho-D-glycerate. 2-Phospho-D-glycerate <=> 3-Phospho-D-glycerate (R01518, EC 5.4.2.11, 5.4.2.12). Catalysed by 2,3-bisphosphoglycerate-dependent phosphoglycerate mutase: BSL056_04405; 2,3-bisphosphoglycerate-independent phosphoglycerate mutase: BSL056_17045.
(9) 2-Phospho-D-glycerate <=> Phosphoenolpyruvate. 2-Phospho-D-glycerate <=> Phosphoenolpyruvate + H2O (R00658, EC 4.2.1.11). Catalysed by enolase 1/2/3: BSL056_17040.
(10) Phosphoenolpyruvate => Pyruvate. ATP + Pyruvate <=> ADP + Phosphoenolpyruvate (R00200, EC 2.7.1.40). Catalysed by pyruvate kinase: BSL056_14510.

[Reaction sequence 2]
(1) Oxaloacetate => Phosphoenolpyruvate. ATP + Oxaloacetate <=> ADP + Phosphoenolpyruvate + CO2 (R00341, EC 4.1.1.49). Catalysed by phosphoenolpyruvate carboxykinase (ATP): BSL056_15145.
(2) Phosphoenolpyruvate <=> 2-Phospho-D-glycerate. Reaction R00658 (BSL056_17040), as in step 9 of reaction sequence 1.
(3) 2-Phospho-D-glycerate <=> 3-Phospho-D-glycerate. Reaction R01518 (BSL056_04405, BSL056_17045), as in step 8 of reaction sequence 1.
(4) 3-Phospho-D-glycerate <=> 3-Phospho-D-glyceroyl phosphate. Reaction R01512 (BSL056_17055), as in step 7 of reaction sequence 1.
(5) 3-Phospho-D-glyceroyl phosphate <=> D-Glyceraldehyde 3-phosphate. Reaction R01061 (BSL056_17060, BSL056_14445), as in step 6 of reaction sequence 1. Alternatively: Reaction R01063 (BSL056_14445), as in step 6 of reaction sequence 1.
(6) D-Glyceraldehyde 3-phosphate <=> Glycerone phosphate. Reaction R01015 (BSL056_17050), as in step 5 of reaction sequence 1.
(7) Glycerone phosphate + D-Glyceraldehyde 3-phosphate <=> D-Fructose 1,6-bisphosphate. Reaction R01068 (BSL056_18435), as in step 4 of reaction sequence 1.
(8) D-Fructose 1,6-bisphosphate => D-Fructose 6-phosphate. D-Fructose 1,6-bisphosphate + H2O <=> D-Fructose 6-phosphate + Orthophosphate (R00762, EC 3.1.3.11). Catalysed by fructose-1,6-bisphosphatase II: BSL056_18420.

[Reaction sequence 3]
(1) Pyruvate + Thiamin diphosphate => 2-(alpha-Hydroxyethyl)thiamine diphosphate. Pyruvate + Thiamin diphosphate <=> 2-(alpha-Hydroxyethyl)thiamine diphosphate + CO2 (R00014, EC 1.2.4.1). Catalysed by pyruvate dehydrogenase E1 component subunit alpha: BSL056_07035; pyruvate dehydrogenase E1 component subunit beta: BSL056_07040.
(2) 2-(alpha-Hydroxyethyl)thiamine diphosphate + Enzyme N6-(lipoyl)lysine <=> [Dihydrolipoyllysine-residue acetyltransferase] S-acetyldihydrolipoyllysine + Thiamin diphosphate (R03270, EC 1.2.4.1). Catalysed by pyruvate dehydrogenase E1 component subunit alpha: BSL056_07035; pyruvate dehydrogenase E1 component subunit beta: BSL056_07040.
(3) [Dihydrolipoyllysine-residue acetyltransferase] S-acetyldihydrolipoyllysine <=> Acetyl-CoA + Enzyme N6-(dihydrolipoyl)lysine. Acetyl-CoA + Enzyme N6-(dihydrolipoyl)lysine <=> CoA + [Dihydrolipoyllysine-residue acetyltransferase] S-acetyldihydrolipoyllysine (R02569, EC 2.3.1.12). Catalysed by pyruvate dehydrogenase E2 component (dihydrolipoyllysine-residue acetyltransferase): BSL056_02575, BSL056_06205, BSL056_07045.
Alternative to steps 1-3: Pyruvate => Acetyl-CoA. Pyruvate + CoA + NAD+ <=> Acetyl-CoA + CO2 + NADH + H+ (R00209, EC 1.2.1.104). Catalysed by pyruvate dehydrogenase E1 component subunit alpha: BSL056_07035; pyruvate dehydrogenase E1 component subunit beta: BSL056_07040; dihydrolipoyl dehydrogenase: BSL056_06040, BSL056_11915, BSL056_02580, BSL056_06210, BSL056_07050; pyruvate dehydrogenase E2 component (dihydrolipoyllysine-residue acetyltransferase): BSL056_02575, BSL056_06205, BSL056_07045.
(4) Enzyme N6-(dihydrolipoyl)lysine <=> Enzyme N6-(lipoyl)lysine. Enzyme N6-(dihydrolipoyl)lysine + NAD+ <=> Enzyme N6-(lipoyl)lysine + NADH + H+ (R07618, EC 1.8.1.4). Catalysed by dihydrolipoyl dehydrogenase: BSL056_06040, BSL056_11915, BSL056_02580, BSL056_06210, BSL056_07050.

[Further reactions]
beta-D-Glucose => beta-D-Glucose 6-phosphate. ATP + beta-D-Glucose <=> ADP + beta-D-Glucose 6-phosphate (R01600, EC 2.7.1.2). Catalysed by glucokinase: BSL056_12270.
alpha-D-Glucose 6-phosphate <=> beta-D-Glucose 6-phosphate (R02739, EC 5.3.1.9). Catalysed by glucose-6-phosphate isomerase: BSL056_15840.
alpha-D-Glucose 6-phosphate <=> beta-D-Fructose 6-phosphate (R02740, EC 5.3.1.9). Catalysed by glucose-6-phosphate isomerase: BSL056_15840.
Acetate => Acetyl-CoA. ATP + Acetate + CoA <=> AMP + Diphosphate + Acetyl-CoA (R00235, EC 6.2.1.1). Catalysed by acetyl-CoA synthetase: BSL056_14700, BSL056_14790, BSL056_10050.
Acetaldehyde <=> Acetate. Acetaldehyde + NAD+ + H2O <=> Acetate + NADH + H+ (R00710, EC 1.2.1.3). Catalysed by aldehyde dehydrogenase (NAD+): BSL056_10470, BSL056_18825, BSL056_10030.
(S)-Lactate <=> Pyruvate. (S)-Lactate + NAD+ <=> Pyruvate + NADH + H+ (R00703, EC 1.1.1.27). Catalysed by L-lactate dehydrogenase: BSL056_01680.
Ethanol <=> Acetaldehyde. Ethanol + NADP+ <=> Acetaldehyde + NADPH + H+ (R00746, EC 1.1.1.2). Catalysed by alcohol dehydrogenase (NADP+): BSL056_02660.
Ethanol <=> Acetaldehyde. Ethanol + NAD+ <=> Acetaldehyde + NADH + H+ (R00754, EC 1.1.1.1). Catalysed by S-(hydroxymethyl)glutathione dehydrogenase / alcohol dehydrogenase: BSL056_01460.
D-Glucose 1-phosphate <=> alpha-D-Glucose 6-phosphate (R00959, EC 5.4.2.2). Catalysed by phosphoglucomutase: BSL056_04680.
D-Glucose => alpha-D-Glucose 6-phosphate. Protein N(pi)-phospho-L-histidine + D-Glucose <=> Protein histidine + alpha-D-Glucose 6-phosphate (R02738, EC 2.7.1.199). Catalysed by sugar PTS system EIIA component: BSL056_10965; glucose PTS system EIICBA or EIICB component: BSL056_06665.
Salicin => Salicin 6-phosphate. Protein N(pi)-phospho-L-histidine + Salicin <=> Protein histidine + Salicin 6-phosphate (R04394, EC 2.7.1.-). Catalysed by sugar PTS system EIIA component: BSL056_10965.
Salicin 6-phosphate => beta-D-Glucose 6-phosphate. Salicin 6-phosphate + H2O <=> Salicyl alcohol + beta-D-Glucose 6-phosphate (R05134, EC 3.2.1.86). Catalysed by 6-phospho-beta-glucosidase: BSL056_03480, BSL056_19105; 6-phospho-beta-glucosidase: BSL056_11780, BSL056_01325, BSL056_19410, BSL056_09855, BSL056_19730, BSL056_19830, BSL056_19290.
Arbutin => Arbutin 6-phosphate. Protein N(pi)-phospho-L-histidine + Arbutin <=> Protein histidine + Arbutin 6-phosphate (R05132, EC 2.7.1.-). Catalysed by sugar PTS system EIIA component: BSL056_10965.
Arbutin 6-phosphate => beta-D-Glucose 6-phosphate. Arbutin 6-phosphate + H2O <=> Hydroquinone + beta-D-Glucose 6-phosphate (R05133, EC 3.2.1.86). Catalysed by 6-phospho-beta-glucosidase: BSL056_03480, BSL056_19105; 6-phospho-beta-glucosidase: BSL056_11780, BSL056_01325, BSL056_19410, BSL056_09855, BSL056_19730, BSL056_19830, BSL056_19290.

This pathway is Glycolysis / Gluconeogenesis - Bacillus safensis.
KEGG pathway bsaf00010
Class: Metabolism > Carbohydrate metabolism

[Modules complete in this genome]
Glycolysis, core module involving three-carbon compounds (M00002)
Gluconeogenesis, oxaloacetate => fructose-6P (M00003)
Glycolysis (Embden-Meyerhof pathway), glucose => pyruvate (M00001)
Pyruvate oxidation, pyruvate => acetyl-CoA (M00307)
